Organism: Microbacterium marinum. Proteins placed by automatic annotation (unreviewed entries).

Sub-pathway: AMP from ADP
Step 1 of 1: adenylate kinase (EC 2.7.4.3). Genes: adk (BKA24_000792, A0A7W7FIH1)
  AMP + ATP = 2 ADP [RHEA:12973]

Sub-pathway: AMP from adenine
Step 1 of 1: adenine phosphoribosyltransferase (EC 2.4.2.7). Genes: apt (BKA24_000141, A0A7W7BML2)
  AMP + diphosphate = 5-phospho-alpha-D-ribose 1-diphosphate + adenine [RHEA:16609]

Pathway: AMP biosynthesis via salvage pathway (purine metabolism) in Microbacterium marinum.
